# THNSL1
Organism: Homo sapiens
Evidence: text mining, prediction, high-throughput screens or automatic expansion of pathway diagrams; not curated as such by hand
Identifier: Q8IYQ7
Protein name: Threonine synthase-like 1

Text-mined or predicted regulation:
Transcription factors without a cited paper, each regulates transcription of THNSL1: CEBPA, CTCF, E2F1, E2F4, ETS1, FOS, FOXA1, GATA2, GATA3, HNF4A, MITF, PRDM14, STAT1, TFAP2C, TP53 [PAZAR, DoRothEA confidence D]; E2F6, ESR1, MAX, USF1 [ENCODE-proximal]; EGR1 [JASPAR, PAZAR, DoRothEA confidence C]